EMBL GEMs Paenibacillus darwinianus Br: Nitrogen metabolism
Organism: Paenibacillus darwinianus Br
6 reactions and 3 genes.
The model file names no subsystems; reactions are grouped by the subsystem or pathway that their identifiers have in BiGG, VMH, KEGG or MetaCyc, so a group may be only a fragment of its pathway.

1. Allantoinase (ALLTN), EC 3.5.2.5
   Allantoin + H2O => Allantoate + H+  (cytosol)
   Genes: WP_081793886.1

2. Nitrate reductase (Menaquinol-8) (periplasm) (NO3R2bpp), EC 1.7.99.4
   Menaquinol 8 [cytosol] + Nitrate [periplasm] => Menaquinone 8 [cytosol] + H2O [periplasm] + Nitrite [periplasm]

3. Nitrite Reductase (Ubiquinole-8, periplasm) (NTRIR3pp)
   3 Ubiquinol-8 [cytosol] + 2 H+ [periplasm] + Nitrite [periplasm] => 3 Ubiquinone-8 [cytosol] + 2 H2O [periplasm] + Ammonium [periplasm]

4. Nitrite Reductase (Menaquinole-8, periplasm) (NTRIR4pp)
   3 Menaquinol 8 [cytosol] + 2 H+ [periplasm] + Nitrite [periplasm] => 3 Menaquinone 8 [cytosol] + 2 H2O [periplasm] + Ammonium [periplasm]

5. Ferredoxin-Nitrite Reductase (NOR_syn), EC 1.7.7.1
   8 H+ + Nitrite + 6 Reduced ferredoxin => 2 H2O + Ammonium + 6 Oxidized ferredoxin  (cytosol)
   Genes: WP_036582016.1

6. Ureidoglycolate hydrolase (UGLYCH), EC 3.5.3.19
   2 H+ + H2O + (-)-Ureidoglycolate => CO2 + Glyoxylate + 2 Ammonium  (cytosol)
   Genes: WP_051587796.1

Genes: WP_081793886.1, WP_036582016.1, WP_051587796.1